A KEGG organism pathway
Organism: Microbulbifer spongiae (Prokaryotes > Bacteria > other Gammaproteobacteria > Microbulbifer)
Derived from the reference map by orthology, which does not show that the pathway is active here.
Only part of this genome's gene assignments is listed here.

## Reaction sequence 1 (genes listed for only part of it)
1) L-Methionine => S-Adenosyl-L-methionine. Orthophosphate + Diphosphate + S-Adenosyl-L-methionine <=> ATP + L-Methionine + H2O (R00177, EC 2.5.1.6). Catalysed by S-adenosylmethionine synthetase: metK (M8T91_17635).
2) S-Adenosyl-L-methionine => S-Adenosyl-L-homocysteine. Reaction R04858.
3) S-Adenosyl-L-homocysteine => L-Homocysteine. S-Adenosyl-L-homocysteine + H2O <=> Adenosine + L-Homocysteine (R00192, EC 3.13.2.1). Catalysed by adenosylhomocysteinase: ahcY (M8T91_17630).
4) L-Serine + L-Homocysteine => L-Cystathionine. Reaction R01290.

## Further reactions
* 5,10-Methylenetetrahydrofolate <=> 5,10-Methenyltetrahydrofolate. 5,10-Methylenetetrahydrofolate + NADP+ <=> 5,10-Methenyltetrahydrofolate + NADPH (R01220, EC 1.5.1.5). Catalysed by methylenetetrahydrofolate dehydrogenase (NADP+) / methenyltetrahydrofolate cyclohydrolase: folD (M8T91_10650).
* 5,10-Methenyltetrahydrofolate <=> 10-Formyltetrahydrofolate. 5,10-Methenyltetrahydrofolate + H2O <=> 10-Formyltetrahydrofolate + H+ (R01655, EC 3.5.4.9). Catalysed by methylenetetrahydrofolate dehydrogenase (NADP+) / methenyltetrahydrofolate cyclohydrolase: folD.
* 5-Methyltetrahydrofolate <=> Tetrahydrofolate. 5-Methyltetrahydrofolate + L-Homocysteine <=> Tetrahydrofolate + L-Methionine (R00946, EC 2.1.1.13). Catalysed by 5-methyltetrahydrofolate--homocysteine methyltransferase: metH (M8T91_11550).
* Tetrahydrofolate <=> 5,10-Methylenetetrahydrofolate. [Protein]-S8-aminomethyldihydrolipoyllysine + Tetrahydrofolate <=> Dihydrolipoylprotein + 5,10-Methylenetetrahydrofolate + Ammonia (R04125, EC 2.1.2.10). Catalysed by glycine cleavage system T protein (aminomethyltransferase): gcvT (M8T91_16880).
* 5,10-Methylenetetrahydrofolate => 5-Methyltetrahydrofolate. 5-Methyltetrahydrofolate + NAD+ <=> 5,10-Methylenetetrahydrofolate + NADH + H+ (R07168, EC 1.5.1.54). Catalysed by methylenetetrahydrofolate reductase (NADH): metF (M8T91_17625).
* 5,10-Methenyltetrahydrofolate => Folinic acid. Folinic acid <=> 5,10-Methenyltetrahydrofolate + H2O (R02300, EC 2.1.2.10). Catalysed by glycine cleavage system T protein (aminomethyltransferase): gcvT.
* 5,10-Methenyltetrahydrofolate => Tetrahydrofolate. 5'-Phosphoribosylglycinamide + 5,10-Methenyltetrahydrofolate + H2O <=> 5'-Phosphoribosyl-N-formylglycinamide + Tetrahydrofolate (R04326, EC 2.1.2.2). Catalysed by phosphoribosylglycinamide formyltransferase 1: purN (M8T91_04175).
* 10-Formyltetrahydrofolate => Tetrahydrofolate. 10-Formyltetrahydrofolate + H2O <=> Formate + Tetrahydrofolate (R00944, EC 3.5.1.10). Catalysed by formyltetrahydrofolate deformylase: purU (M8T91_12825).
* 10-Formyltetrahydrofolate <=> Tetrahydrofolate. 10-Formyltetrahydrofolate + 5'-Phosphoribosylglycinamide <=> Tetrahydrofolate + 5'-Phosphoribosyl-N-formylglycinamide (R04325, EC 2.1.2.2). Catalysed by phosphoribosylglycinamide formyltransferase 1: purN.
* 10-Formyltetrahydrofolate <=> Tetrahydrofolate. 10-Formyltetrahydrofolate + 1-(5'-Phosphoribosyl)-5-amino-4-imidazolecarboxamide <=> Tetrahydrofolate + 1-(5'-Phosphoribosyl)-5-formamido-4-imidazolecarboxamide (R04560, EC 2.1.2.3). Catalysed by phosphoribosylaminoimidazolecarboxamide formyltransferase / IMP cyclohydrolase: purH (M8T91_16280).

## Other genes on the map
* gcvP (M8T91_12685): glycine cleavage system P protein (glycine dehydrogenase) [K00281; EC 1.4.4.2]
* lpdA (M8T91_07670): dihydrolipoyl dehydrogenase [K00382; EC 1.8.1.4]
* gcvH (M8T91_16875): glycine cleavage system H protein [K02437]

This pathway is One carbon pool by folate - Microbulbifer spongiae.
KEGG pathway mspn00670
Class: Metabolism > Metabolism of cofactors and vitamins

## Modules complete in this genome
* Glycine cleavage system (M00621)
